Carbon fixation pathways in prokaryotes - Roseomonas fluvialis
KEGG pathway rfl00720
Organism: Roseomonas fluvialis (Prokaryotes > Bacteria > Alphaproteobacteria > Roseomonas)
Derived from the reference map by orthology, which does not show that the pathway is active here.
Only part of this genome's gene assignments is listed here.
Class: Metabolism > Energy metabolism

[Reductive citrate cycle (Arnon-Buchanan cycle) (module M00173, partly present)]
Step 1: Acetyl-CoA => Pyruvate. 2 Reduced ferredoxin + Acetyl-CoA + CO2 + 2 H+ <=> 2 Oxidized ferredoxin + Pyruvate + CoA (R01196, EC 1.2.7.11). Catalysed by 2-oxoglutarate/2-oxoacid ferredoxin oxidoreductase subunit alpha: Rmf_25660; 2-oxoglutarate/2-oxoacid ferredoxin oxidoreductase subunit beta: Rmf_25650.
Step 2: Pyruvate => Phosphoenolpyruvate. ATP + Pyruvate + Orthophosphate <=> AMP + Phosphoenolpyruvate + Diphosphate (R00206, EC 2.7.9.1). Catalysed by pyruvate, orthophosphate dikinase: Rmf_38330.
Step 3: Phosphoenolpyruvate => Oxaloacetate. Reaction R00345.
Step 4: Oxaloacetate => (S)-Malate. (S)-Malate + NAD+ <=> Oxaloacetate + NADH + H+ (R00342, EC 1.1.1.37). Catalysed by malate dehydrogenase: mdh (Rmf_45770).
Step 5: (S)-Malate <=> Fumarate. (S)-Malate <=> Fumarate + H2O (R01082, EC 4.2.1.2). Catalysed by fumarate hydratase, class I: Rmf_10690; fumarate hydratase subunit alpha: fumA (Rmf_06300); fumarate hydratase subunit beta: fumB (Rmf_06290); fumarate hydratase, class II: fumC1 (Rmf_10620), fumC2 (Rmf_41370).
Step 6: Fumarate <=> Succinate. Quinone + Succinate <=> Hydroquinone + Fumarate (R02164, EC 1.3.5.1). Catalysed by succinate dehydrogenase flavoprotein subunit: Rmf_08750; succinate dehydrogenase iron-sulfur subunit: sdhB (Rmf_08740); succinate dehydrogenase cytochrome b subunit: Rmf_08770; succinate dehydrogenase membrane anchor subunit: Rmf_08760; succinate dehydrogenase flavoprotein subunit: sdhA (Rmf_30600); succinate dehydrogenase iron-sulfur subunit: frdB (Rmf_30520); succinate dehydrogenase subunit C: Rmf_30530; succinate dehydrogenase subunit D: Rmf_30540.
Step 7: Succinate => Succinyl-CoA. ATP + Succinate + CoA <=> ADP + Orthophosphate + Succinyl-CoA (R00405, EC 6.2.1.5). Catalysed by succinyl-CoA synthetase alpha subunit: Rmf_45790; succinyl-CoA synthetase beta subunit: sucC (Rmf_45780).
Step 8: Succinyl-CoA => 2-Oxoglutarate. 2 Reduced ferredoxin + Succinyl-CoA + CO2 + 2 H+ <=> 2 Oxidized ferredoxin + 2-Oxoglutarate + CoA (R01197, EC 1.2.7.11, 1.2.7.3). Catalysed by 2-oxoglutarate/2-oxoacid ferredoxin oxidoreductase subunit alpha: Rmf_25660; 2-oxoglutarate/2-oxoacid ferredoxin oxidoreductase subunit beta: Rmf_25650.
Step 9: 2-Oxoglutarate => Isocitrate. Isocitrate + NADP+ <=> 2-Oxoglutarate + CO2 + NADPH + H+ (R00267, EC 1.1.1.42). Catalysed by isocitrate dehydrogenase: Rmf_29220.
Step 10: Isocitrate => cis-Aconitate. Isocitrate <=> cis-Aconitate + H2O (R01900, EC 4.2.1.3). Catalysed by aconitate hydratase: Rmf_06120.
Step 11: cis-Aconitate => Citrate. Citrate <=> cis-Aconitate + H2O (R01325, EC 4.2.1.3). Catalysed by aconitate hydratase: Rmf_06120.
Step 12: Citrate => (3S)-Citryl-CoA. Reaction R01322.
Step 13: (3S)-Citryl-CoA => Oxaloacetate + Acetyl-CoA. Reaction R00354.

[Further reactions]
  Acetyl-CoA => Malonyl-CoA. ATP + Acetyl-CoA + HCO3- <=> ADP + Orthophosphate + Malonyl-CoA (R00742, EC 6.4.1.2). Catalysed by acetyl-CoA carboxylase, biotin carboxylase subunit: Rmf_45530; acetyl-CoA carboxylase carboxyl transferase subunit alpha: accA (Rmf_08050); acetyl-CoA carboxylase carboxyl transferase subunit beta: accD (Rmf_50390); acetyl-CoA carboxylase biotin carboxyl carrier protein: accB_2 (Rmf_45540).
  (S)-Methylmalonyl-CoA => (R)-Methylmalonyl-CoA. (R)-Methylmalonyl-CoA <=> (S)-Methylmalonyl-CoA (R02765, EC 5.1.99.1). Catalysed by methylmalonyl-CoA/ethylmalonyl-CoA epimerase: Rmf_33860.
  3-Methylfumaryl-CoA => (3S)-Citramalyl-CoA. 3-Methylfumaryl-CoA + H2O <=> (3S)-Citramalyl-CoA (R09282, EC 4.2.1.153). Catalysed by 3-methylfumaryl-CoA hydratase: meh (Rmf_26040), Rmf_26160.
  Acetoacetyl-CoA => Acetyl-CoA. 2 Acetyl-CoA <=> CoA + Acetoacetyl-CoA (R00238, EC 2.3.1.16, 2.3.1.9). Catalysed by acetyl-CoA C-acetyltransferase: Rmf_00130, Rmf_06850, phbA (Rmf_07030), Rmf_24690.
  Formate + Tetrahydrofolate => 10-Formyltetrahydrofolate. Tetrahydrofolate + Formate + ATP <=> ADP + Orthophosphate + 10-Formyltetrahydrofolate (R00943, EC 6.3.4.3). Catalysed by formate--tetrahydrofolate ligase: fhs (Rmf_35160).
  10-Formyltetrahydrofolate => 5,10-Methenyltetrahydrofolate. 5,10-Methenyltetrahydrofolate + H2O <=> 10-Formyltetrahydrofolate + H+ (R01655, EC 3.5.4.9). Catalysed by methylenetetrahydrofolate dehydrogenase (NADP+) / methenyltetrahydrofolate cyclohydrolase: folD (Rmf_07650).
  5,10-Methenyltetrahydrofolate => 5,10-Methylenetetrahydrofolate. 5,10-Methylenetetrahydrofolate + NADP+ <=> 5,10-Methenyltetrahydrofolate + NADPH (R01220, EC 1.5.1.5). Catalysed by methylenetetrahydrofolate dehydrogenase (NADP+) / methenyltetrahydrofolate cyclohydrolase: folD.
  5,10-Methylenetetrahydrofolate => 5-Methyltetrahydrofolate. 5-Methyltetrahydrofolate + NAD+ <=> 5,10-Methylenetetrahydrofolate + NADH + H+ (R07168, EC 1.5.1.54). Catalysed by methylenetetrahydrofolate reductase (NADH): Rmf_02090.
  Acetyl phosphate <=> Acetate. ATP + Acetate <=> ADP + Acetyl phosphate (R00315, EC 2.7.2.1). Catalysed by acetate kinase: ackA_1 (Rmf_25590), ackA_2 (Rmf_42480).
  Acetate => Acetyl-CoA. ATP + Acetate + CoA <=> AMP + Diphosphate + Acetyl-CoA (R00235, EC 6.2.1.1). Catalysed by acetyl-CoA synthetase: Rmf_09490, acsA_1 (Rmf_11360), Rmf_17000, acsA_2 (Rmf_49230).
